Peptidoglycan biosynthesis in Klebsiella pneumoniae subsp. ozaenae

Class: Cell wall biogenesis. Proteins placed by automatic annotation (unreviewed entries).

Member: glutamate racemase (EC 5.1.1.3). Genes: murI (NCTC5050_03359, A0A378AVC4)
  L-glutamate = D-glutamate [RHEA:12813]
Member: UDP-N-acetylmuramoyl-L-alanine--D-glutamate ligase (EC 6.3.2.9). Genes: murD (NCTC5050_06622, A0A378C1D3)
  UDP-N-acetyl-alpha-D-muramoyl-L-alanine + D-glutamate + ATP = UDP-N-acetyl-alpha-D-muramoyl-L-alanyl-D-glutamate + ADP + phosphate + H(+) [RHEA:16429]
Member: UDP-N-acetylglucosamine 1-carboxyvinyltransferase (EC 2.5.1.7). Genes: murA (NCTC5050_02435, A0A378AHV3)
  phosphoenolpyruvate + UDP-N-acetyl-alpha-D-glucosamine = UDP-N-acetyl-3-O-(1-carboxyvinyl)-alpha-D-glucosamine + phosphate [RHEA:18681]
Member: UDP-N-acetylmuramoyl-L-alanyl-D-glutamate--2,6-diaminopimelate ligase (EC 6.3.2.13). Genes: murE (NCTC5050_06625, A0A378C1F3)
  UDP-N-acetyl-alpha-D-muramoyl-L-alanyl-D-glutamate + meso-2,6-diaminopimelate + ATP = UDP-N-acetyl-alpha-D-muramoyl-L-alanyl-gamma-D-glutamyl-meso-2,6-diaminopimelate + ADP + phosphate + H(+) [RHEA:23676]
Member: peptidoglycan glycosyltransferase (EC 2.4.99.28). Genes: mrcA_1 (NCTC5050_01183, A0A377Z8J1), mrdB (NCTC5050_05800, A0A378BU60), ftsW (NCTC5050_06621, A0A378C1C8)
  [GlcNAc-(1->4)-Mur2Ac(oyl-L-Ala-gamma-D-Glu-L-Lys-D-Ala-D-Ala)](n)-di-trans,octa-cis-undecaprenyl diphosphate + beta-D-GlcNAc-(1->4)-Mur2Ac(oyl-L-Ala-gamma-D-Glu-L-Lys-D-Ala-D-Ala)-di-trans,octa-cis-undecaprenyl diphosphate = [GlcNAc-(1->4)-Mur2Ac(oyl-L-Ala-gamma-D-Glu-L-Lys-D-Ala-D-Ala)](n+1)-di-trans,octa-cis-undecaprenyl diphosphate + di-trans,octa-cis-undecaprenyl diphosphate + H(+) [RHEA:23708]
Member: UDP-N-acetylmuramoyl-tripeptide--D-alanyl-D-alanine ligase (EC 6.3.2.10). Genes: murF (NCTC5050_06624, A0A378C1B1)
  D-alanyl-D-alanine + UDP-N-acetyl-alpha-D-muramoyl-L-alanyl-gamma-D-glutamyl-meso-2,6-diaminopimelate + ATP = UDP-N-acetyl-alpha-D-muramoyl-L-alanyl-gamma-D-glutamyl-meso-2,6-diaminopimeloyl-D-alanyl-D-alanine + ADP + phosphate + H(+) [RHEA:28374]
Member: phospho-N-acetylmuramoyl-pentapeptide-transferase (EC 2.7.8.13). Genes: mraY (NCTC5050_06623, A0A378C1C9)
  UDP-N-acetyl-alpha-D-muramoyl-L-alanyl-gamma-D-glutamyl-meso-2,6-diaminopimeloyl-D-alanyl-D-alanine + di-trans,octa-cis-undecaprenyl phosphate = di-trans,octa-cis-undecaprenyl diphospho-N-acetyl-alpha-D-muramoyl-L-alanyl-D-glutamyl-meso-2,6-diaminopimeloyl-D-alanyl-D-alanine + UMP [RHEA:28386]
Other members. Genes: ycfS (NCTC5050_01845, A0A377ZDZ8), dacD (NCTC5050_01790, A0A378A1X7), ynhG (NCTC5050_04652, A0A378BAA5), erfK (NCTC5050_05033, A0A378BHB5), dacC_2 (NCTC5050_05508, A0A378BQ75), ybiS (NCTC5050_05544, A0A378BQ98), NCTC5050_05364 (A0A378BQB3), NCTC5050_06409 (A0A378C1B3), ftsI_6 (NCTC5050_06626, A0A378C2B6)
